Organism: Gopherus evgoodei. Proteins placed by automatic annotation (unreviewed entries).

Member: alkylglycerone-phosphate synthase (EC 2.5.1.26). Genes: AGPS (A0A8C4YNH7)
  a long chain fatty alcohol + a 1-acylglycerone 3-phosphate = a 1-O-alkylglycerone 3-phosphate + a long-chain fatty acid + H(+) [RHEA:36171]
Member: alkylglycerone-phosphate synthase (EC 2.5.1.26). Genes: AGPS (A0A8C4YQ02)
  a long chain fatty alcohol + a 1-acylglycerone 3-phosphate = a 1-O-alkylglycerone 3-phosphate + a long-chain fatty acid + H(+) [RHEA:36171]
  1-hexadecanoylglycerone 3-phosphate + hexadecan-1-ol = 1-O-hexadecylglycerone 3-phosphate + hexadecanoate + H(+) [RHEA:40659]
  1-hexadecanoylglycerone 3-phosphate + a long-chain fatty acid = a 1-acylglycerone 3-phosphate + hexadecanoate [RHEA:40727]
Member: alkylglycerone-phosphate synthase (EC 2.5.1.26). Genes: AGPS (A0A8C4YNF9)
  a long chain fatty alcohol + a 1-acylglycerone 3-phosphate = a 1-O-alkylglycerone 3-phosphate + a long-chain fatty acid + H(+) [RHEA:36171]
  1-hexadecanoylglycerone 3-phosphate + a long-chain fatty acid = a 1-acylglycerone 3-phosphate + hexadecanoate [RHEA:40727]
  1-hexadecanoylglycerone 3-phosphate + hexadecan-1-ol = 1-O-hexadecylglycerone 3-phosphate + hexadecanoate + H(+) [RHEA:40659]

Pathway: ether lipid biosynthesis (glycerolipid metabolism) in Gopherus evgoodei.
